Trehalose biosynthesis in Nitrosococcus halophilus Nc 4

Class: Glycan biosynthesis. Proteins placed by automatic annotation (unreviewed entries).

Other members. Genes: Nhal_3101 (D5BZD9)
